Organism: Arabidopsis lyrata
Source: PlantRegMap
Method: promoter motif matches that lie in conserved elements or pass the FunTFBS conservation filter

Targets with a functional binding site (FunTFBS) (588):
473452, 337713, 332244, 314547, 924111, 927852, 906784, 350922, 495700, 332329, 920571, 895679, 335508, 339887, 943760, 473453, 915450, 332525, 477514, 330600, 471522, 944508, 915066, 495081, 483824,
470321, 920018, 480093, 478958, 351109, 486784, 333701, 485410, 496108, 311756, 484745, 496480, 926567, 475495, 919050, 482921, 481060, 479358, 926296, 921531, 934168, 494878, 495590, 495591, 938102,
492124, 944205, 907771, 941404, 927007, 944429, 888858, 923800, 476544, 486581, 933782, 316612, 922420, 472233, 317312, 493541, 471685, 935265, 926121, 483627, 930741, 488687, 479342, 949481, 915392,
482563, 951500, 949638, 320079, 496690, 313993, 926783, 908220, 341204, 949197, 483602, 313108, 927333, 495190, 493100, 935089, 485607, 496882, 476360, 481838, 930770, 927597, 478176, 470845, 941736,
496448, 485899, 496679, 327776, 357447, 891799, 470906, 357005, 316857, 477746, 472892, 470470, 491628, 934754, 482142, 935699, 910368, 343234, 482876, 358511, 311471, 350984, 936587, 893003, 328155,
923338, 936746, 933914, 894136, 476571, 483858, 928898, 890140, 935522, 918394, 492228, 942358, 933639, 902806, 927077, 900346, 478626, 479452, 486087, 472064, 919093, 482413, 494555, 489810, 314132,
922256, 936698, 480442, 931493, 491817, 478644, 895265, 934591, 496832, 930743, 471112, 919175, 938064, 487063, 477193, 496782, 492320, 903266, 319534, 921070, 483907, 312807, 481378, 472731, 943758,
924342, 481450, 477352, 322491, 355185, 480991, 489028, 948274, 489545, 940070, 894755, 473331, 478421, 491956, 950270, 485214, 484403, 495181, 478401, 909633, 484930, 497363, 475654, 932140, 486617,
928861, 481037, 470286, 493412, 921730, 493294, 359111, 330667, 943231, 486924, 893389, 927433, 941442, 353398, 927816, 312429, 490127, 483761, 494201, 946608, 472690, 481953, 944709, 323927, 944495,
485242, 932055, 356357, 496783, 497322, 480560, 929022, 491224, 343446, 353623, 934847, 313049, 922711, 937568, 485985, 951254, 471799, 488199, 333554, 928719, 480040, 901794, 489205, 496130, 487679,
915783, 912397, 944105, 921634, 496475, 492216, 486206, 496255, 312882, 487771, 312565, 943606, 486615, 485372, 481209, 485378, 494684, 491927, 312939, 484840, 895385, 317700, 486205, 483735, 919404,
487162, 327036, 928663, 485153, 938241, 324943, 328336, 472410, 317848, 919222, 944190, 487906, 497258, 476065, 485240, 485301, 940276, 320730, 487721, 927086, 477180, 352151, 474543, 490561, 496879,
311313, 482716, 941038, 470848, 489087, 917563, 951412, 496872, 485471, 941399, 494541, 486567, 945678, 924514, 492951, 335256, 474095, 898746, 477071, 483415, 317013, 495467, 477353, 352825, 474510,
952635, 346926, 927934, 920318, 481213, 487046, 913068, 896256, 916163, 477251, 318850, 479255, 475759, 484143, 919333, 471329, 471310, 931262, 480585, 930917, 339148, 486090, 474776, 490436, 482844,
497166, 938089, 496820, 473508, 930058, 912607, 922978, 478642, 337751, 927083, 950601, 332733, 917651, 483853, 491957, 471237, 928823, 927851, 930960, 936837, 937642, 470323, 320078, 919890, 473339,
477335, 905518, 919419, 490158, 945001, 888668, 921153, 915575, 927910, 944494, 898750, 487368, 928964, 487223, 908029, 897475, 481718, 927721, 479953, 944253, 479380, 949658, 937677, 325857, 473514,
480003, 888624, 931131, 926527, 482479, 920387, 921628, 493043, 349113, 945375, 476296, 925100, 943543, 487907, 949118, 944404, 336411, 322358, 476570, 938606, 931346, 318670, 937728, 917892, 471142,
951231, 476817, 911478, 348779, 355774, 353720, 900998, 493697, 940425, 488330, 473274, 477694, 472398, 486566, 924869, 926998, 486650, 471087, 484214, 334946, 484370, 939998, 479857, 951726, 903004,
934727, 321394, 917732, 357414, 322443, 491755, 939031, 942357, 317410, 489952, 471767, 486783, 487367, 340386, 474447, 951363, 482818, 318682, 927596, 493618, 948218, 495041, 491547, 496925, 930439,
351992, 944813, 489848, 914030, 927619, 484968, 490265, 483133, 949834, 934248, 905698, 946420, 471564, 891273, 490460, 487414, 950950, 943869, 348528, 892301, 903545, 893998, 490379, 320017, 940271,
488877, 929759, 479980, 317768, 479647, 495958, 486580, 951357, 951543, 477490, 495082, 478024, 928793, 353102, 907221, 472990, 910550, 915977, 935540, 928372, 946256, 937176, 923204, 483250, 496842,
496819, 339588, 487839, 934787, 494946, 480507, 927204, 472651, 485300, 471936, 941029, 329621, 940598, 930907, 890682, 484191, 926719, 943775, 478079, 930040, 911684, 943403, 495420, 934564, 492045,
902576, 900434, 316562, 930987, 317804, 338526, 485399, 486635, 927173, 910785, 941401, 487900, 937003, 496742, 912989, 335400, 943031, 489000, 490803, 486792, 931432, 896469, 493302, 938368, 940561,
946845, 491288, 482215, 476039, 475153, 477510, 949753, 949937, 474658, 932592, 934247, 316796, 477918

Targets with a motif in a conserved element (1285):
311286, 311551, 311956, 311964, 312408, 312568, 312620, 312664, 312791, 312915, 312970, 313028, 313324, 313480, 313543, 313572, 313937, 314063, 314093, 314163, 314348, 314605, 314752, 314800, 314862,
315015, 315035, 315042, 315436, 315497, 315563, 316086, 316118, 316221, 316241, 316721, 316941, 317350, 317389, 317456, 317662, 317751, 317764, 317774, 317971, 317994, 318005, 318716, 318738, 319438,
319460, 319461, 319606, 319792, 320007, 320067, 320107, 320281, 320426, 320982, 321280, 321547, 321591, 322202, 322232, 322382, 322384, 322448, 322596, 322696, 323007, 323036, 323231, 323502, 323930,
324018, 324042, 324444, 324619, 324620, 324883, 325028, 325054, 325325, 325400, 325490, 326056, 326110, 326186, 326244, 326738, 326991, 327182, 327335, 327351, 327819, 328224, 328588, 328749, 328881,
328905, 329065, 329112, 329509, 329616, 329817, 329840, 330015, 330049, 330455, 330484, 330893, 331045, 331395, 331733, 331786, 331859, 331885, 331952, 332000, 332111, 332390, 332615, 332756, 332761,
333080, 333172, 333180, 333224, 333465, 333566, 334507, 334563, 334804, 334826, 335126, 335514, 336321, 337754, 338529, 338750, 339396, 339423, 339448, 339633, 339747, 340841, 341089, 341449, 341711,
342182, 342502, 343089, 343169, 343509, 345092, 345267, 345494, 345758, 346362, 346389, 347079, 347509, 348107, 349318, 349542, 349604, 349820, 350023, 350428, 350459, 350872, 351269, 351347, 352054,
352144, 352174, 352245, 353574, 354168, 354244, 354568, 354635, 355453, 355779, 356449, 356549, 357521, 357563, 358193, 358267, 358300, 358729, 358942, 470051, 470059, 470066, 470081, 470083, 470088,
470161, 470181, 470233, 470234, 470252, 470271, 470295, 470330, 470332, 470539, 470656, 470748, 470810, 470815, 470889, 470899, 470900, 470908, 470999, 471138, 471202, 471351, 471352, 471353, 471354,
471432, 471471, 471668, 471712, 471797, 471939, 471958, 472070, 472093, 472129, 472139, 472171, 472216, 472263, 472301, 472387, 472389, 472396, 472531, 472603, 472693, 472839, 473107, 473131, 473228,
473321, 473334, 473366, 473473, 473504, 473506, 473703, 473812, 473830, 473992, 473993, 474056, 474121, 474167, 474173, 474178, 474271, 474279, 474340, 474375, 474388, 474413, 474417, 474563, 474651,
474778, 474944, 474974, 475014, 475057, 475074, 475075, 475101, 475102, 475110, 475147, 475251, 475533, 475539, 475652, 475678, 475783, 475845, 475946, 476148, 476192, 476279, 476300, 476333, 476340,
476379, 476521, 476532, 476564, 476572, 476589, 476621, 476748, 476765, 476776, 476797, 476838, 476881, 476912, 477028, 477114, 477185, 477288, 477291, 477320, 477332, 477338, 477426, 477452, 477520,
477563, 477590, 477678, 477812, 477867, 477894, 477903, 477932, 478009, 478033, 478046, 478188, 478262, 478263, 478268, 478282, 478286, 478288, 478290, 478294, 478379, 478443, 478464, 478465, 478466,
478510, 478525, 478579, 478588, 478603, 478716, 478721, 478773, 478822, 479057, 479156, 479167, 479168, 479249, 479309, 479344, 479345, 479356, 479368, 479404, 479436, 479518, 479611, 479641, 479655,
479684, 479722, 479745, 479765, 479767, 479836, 479874, 479878, 479910, 479911, 479931, 479942, 479983, 480132, 480202, 480213, 480227, 480370, 480391, 480417, 480488, 480508, 480553, 480606, 480608,
480627, 480665, 480697, 480698, 480748, 480760, 480865, 480928, 480941, 481036, 481043, 481113, 481178, 481185, 481300, 481416, 481432, 481536, 481564, 481593, 481687, 481760, 481765, 481792, 481807,
481885, 481911, 482011, 482017, 482042, 482044, 482064, 482083, 482088, 482095, 482339, 482441, 482460, 482461, 482466, 482470, 482542, 482556, 482613, 482640, 482724, 482879, 482892, 482928, 482933,
482947, 482989, 483012, 483031, 483038, 483125, 483192, 483312, 483318, 483412, 483444, 483486, 483517, 483518, 483559, 483603, 483630, 483683, 483690, 484005, 484042, 484096, 484149, 484163, 484188,
484333, 484402, 484422, 484429, 484430, 484438, 484701, 484760, 484897, 484900, 485059, 485060, 485156, 485234, 485313, 485386, 485388, 485395, 485427, 485438, 485440, 485463, 485484, 485557, 485618,
485748, 485760, 485874, 485877, 485977, 486057, 486098, 486116, 486123, 486150, 486261, 486262, 486318, 486320, 486407, 486540, 486559, 486577, 486578, 486740, 486762, 486945, 486984, 486992, 487058,
487065, 487244, 487264, 487276, 487349, 487428, 487437, 487466, 487469, 487477, 487536, 487629, 487652, 487657, 487695, 487696, 487746, 487751, 487754, 487793, 487865, 487959, 487960, 487982, 487999,
488085, 488115, 488236, 488263, 488358, 488361, 488367, 488404, 488483, 488484, 488485, 488495, 488629, 488653, 488737, 488760, 488788, 488797, 488820, 488848, 488851, 488886, 488888, 488891, 488893,
488897, 488925, 488984, 489019, 489021, 489043, 489144, 489156, 489277, 489361, 489362, 489420, 489466, 489606, 489648, 489653, 489685, 489689, 489753, 489845, 489910, 489963, 490276, 490278, 490284,
490285, 490336, 490412, 490474, 490476, 490566, 490568, 490619, 490680, 490732, 490755, 490757, 490770, 490823, 490831, 490856, 490886, 490979, 491109, 491173, 491240, 491252, 491303, 491329, 491421,
491569, 491586, 491674, 491683, 491722, 491771, 491772, 491776, 491819, 491846, 491905, 491980, 491981, 492004, 492043, 492087, 492088, 492106, 492111, 492151, 492254, 492258, 492272, 492273, 492293,
492304, 492315, 492423, 492432, 492459, 492469, 492471, 492486, 492505, 492557, 492604, 492614, 492669, 492703, 492772, 492783, 492810, 492911, 492927, 492955, 492999, 493019, 493170, 493193, 493386,
493473, 493476, 493483, 493513, 493573, 493576, 493620, 493920, 493934, 494156, 494183, 494260, 494332, 494356, 494484, 494525, 494602, 494659, 494724, 494813, 494860, 494942, 495015, 495016, 495046,
495092, 495116, 495170, 495179, 495185, 495426, 495534, 495568, 495607, 495621, 495631, 495645, 495652, 495663, 495766, 495801, 495827, 495843, 495917, 495966, 496200, 496212, 496246, 496249, 496269,
496271, 496525, 496533, 496535, 496551, 496612, 496619, 496632, 496633, 496648, 496649, 496682, 496683, 496743, 496747, 496844, 496845, 497165, 497264, 497343, 497373, 497391, 887464, 887802, 887824,
888226, 888428, 888595, 888770, 889153, 889727, 889909, 889984, 890115, 890595, 890638, 890688, 890769, 890784, 890808, 890983, 891186, 891234, 891509, 891588, 892173, 892260, 892520, 892739, 893637,
893654, 893752, 893810, 894063, 894546, 894836, 894853, 894928, 895168, 895553, 895736, 896342, 897155, 897247, 897698, 897711, 897839, 897870, 897900, 897920, 898761, 898991, 899069, 899237, 899731,
899871, 899894, 899936, 900246, 901018, 901241, 901754, 901770, 901830, 901854, 902101, 902143, 902317, 902501, 902514, 902529, 902531, 902826, 902855, 903317, 903586, 903595, 903949, 904083, 904095,
904129, 904884, 905549, 905653, 905913, 906399, 906834, 906954, 907160, 907480, 907854, 907912, 908250, 908599, 908693, 908719, 908768, 909634, 909736, 909785, 910096, 910315, 910333, 911029, 911053,
911260, 911261, 911263, 911461, 911640, 912222, 912582, 912921, 913045, 913356, 913449, 913657, 914471, 916303, 916491, 916914, 916985, 917064, 917668, 917793, 918538, 918726, 918858, 918919, 918979,
918980, 919108, 919125, 919164, 919226, 919409, 919426, 919569, 919570, 919623, 919625, 919849, 920022, 920040, 920141, 920142, 920143, 920164, 920474, 920561, 920564, 920584, 920672, 920744, 920751,
920787, 920844, 921163, 921335, 921800, 921841, 921869, 921894, 921939, 922229, 922244, 922245, 922321, 922479, 922589, 922639, 922640, 922906, 922911, 922937, 922941, 922996, 923056, 923155, 923403,
923497, 923636, 923739, 923882, 923925, 924071, 924117, 924157, 924164, 924165, 924484, 924677, 924910, 924973, 925035, 925104, 925257, 925432, 925518, 925638, 925710, 925711, 925827, 925912, 925994,
926110, 926235, 926497, 926558, 926563, 926590, 926692, 926759, 926763, 926864, 926914, 926922, 926950, 926969, 926972, 927059, 927133, 927187, 927476, 927506, 927508, 927565, 927567, 927684, 927697,
927706, 927862, 927993, 928208, 928241, 928405, 928411, 928461, 928475, 928476, 928513, 928536, 928710, 928711, 928723, 928879, 928901, 928923, 928962, 929016, 929052, 929203, 929307, 929350, 929358,
929394, 929397, 929419, 929584, 929585, 929616, 929675, 929690, 929724, 929797, 929841, 929843, 929856, 929959, 929965, 930123, 930298, 930537, 930626, 930834, 930934, 931049, 931060, 931271, 931277,
931308, 931405, 931532, 931589, 931590, 931733, 931769, 931833, 931988, 931996, 931998, 932019, 932028, 932059, 932171, 932181, 932182, 932189, 932325, 932367, 932420, 932444, 932470, 932499, 932662,
932683, 932725, 932978, 933390, 933558, 933625, 933824, 933974, 933983, 934274, 934293, 934330, 934382, 934422, 934441, 934466, 934641, 934672, 934718, 934753, 934834, 934902, 934913, 934959, 934984,
934985, 935057, 935085, 935099, 935207, 935233, 935260, 935376, 935473, 935564, 935565, 935609, 935632, 935657, 935763, 935792, 935860, 936195, 936365, 936457, 936663, 936858, 937138, 937278, 937580,
937638, 937821, 937828, 937893, 937928, 937931, 937985, 937992, 938068, 938084, 938177, 938194, 938226, 938238, 938261, 938312, 938326, 938330, 938367, 938472, 938542, 938591, 938800, 938877, 938922,
939075, 939179, 939208, 939324, 939340, 939386, 939440, 939441, 939454, 939455, 939472, 939636, 939699, 939709, 939730, 939814, 939840, 939859, 939904, 939925, 940175, 940231, 940314, 940325, 940333,
940606, 940609, 940670, 940682, 940683, 940821, 940836, 940873, 940877, 940949, 941015, 941044, 941166, 941187, 941238, 941243, 941278, 941293, 941351, 941476, 941477, 941545, 941712, 941731, 941740,
941877, 941921, 941995, 942023, 942024, 942118, 942188, 942257, 942362, 942697, 942853, 942896, 942976, 942977, 943062, 943396, 943539, 943750, 943792, 943862, 943904, 943995, 944165, 944202, 944293,
944298, 944342, 944731, 945018, 945111, 945158, 945243, 945424, 945520, 945524, 945578, 945721, 945757, 946002, 946012, 946315, 946347, 946348, 946515, 946522, 946602, 946694, 946724, 946753, 946858,
946935, 946959, 946991, 947079, 947127, 947275, 947402, 947487, 947578, 947658, 947792, 947828, 948180, 948401, 948708, 949022, 949044, 949105, 949110, 949390, 949403, 949660, 949747, 949847, 949862,
949887, 949952, 950087, 950332, 950339, 950348, 950526, 950590, 950681, 950731, 950814, 950837, 950897, 950983, 951139, 951178, 951204, 951209, 951257, 951297, 951309, 951310, 951350, 951366, 951380,
951452, 951497, 951505, 951535, 951606, 951618, 951905, 951975, 952180, 952424

Regulon: 488739 targets
